# Lysine degradation - Mycoplasmopsis cynos
KEGG pathway mcy00310
Organism: Mycoplasmopsis cynos (Prokaryotes > Bacteria > Mycoplasmatota > Mycoplasmopsis)
Genes are placed on KEGG's reference pathway by orthology. The organism may not use every step.
Class: Metabolism > Amino acid metabolism

## Reactions
Enzyme N6-(dihydrolipoyl)lysine => Enzyme N6-(lipoyl)lysine. Enzyme N6-(dihydrolipoyl)lysine + NAD+ <=> Enzyme N6-(lipoyl)lysine + NADH + H+ (R07618, EC 1.8.1.4). Catalysed by dihydrolipoyl dehydrogenase: MCYN0508 (MCYN_0508).
4-Trimethylammoniobutanal => 4-Trimethylammoniobutanoate. 4-Trimethylammoniobutanal + NAD+ + H2O <=> 4-Trimethylammoniobutanoate + NADH + H+ (R03283, EC 1.2.1.3). Catalysed by aldehyde dehydrogenase (NAD+): MCYN0083 (MCYN_0083).
